Organism: Amanita thiersii Skay4041. Proteins placed by automatic annotation (unreviewed entries).

Other members. Genes: AMATHDRAFT_96060 (A0A2A9NXG7)

Pathway: iron-sulfur cluster biosynthesis (cofactor biosynthesis) in Amanita thiersii Skay4041.
